Pathway: Benzoate degradation - Bradyrhizobium ontarionense
KEGG pathway boy00362
Organism: Bradyrhizobium ontarionense (Prokaryotes > Bacteria > Alphaproteobacteria > Bradyrhizobium)
Derived from the reference map by orthology, which does not show that the pathway is active here.
Only part of this genome's gene assignments is listed here.
Class: Metabolism > Xenobiotics biodegradation and metabolism

Reactions
- 2-Oxo-2,3-dihydrofuran-5-acetate => 3-Oxoadipate. 2-Oxo-2,3-dihydrofuran-5-acetate + H2O <=> 3-Oxoadipate (R02991, EC 3.1.1.24). Catalysed by 3-oxoadipate enol-lactonase: LQG66_36565.
- Cyclohexane-1-carboxylate => trans-4-Hydroxycyclohexanecarboxylate. Cyclohexane-1-carboxylate + 2 Reduced ferredoxin + Oxygen + 2 H+ <=> trans-4-Hydroxycyclohexanecarboxylate + 2 Oxidized ferredoxin + H2O (R13327, EC 1.14.15.40). Catalysed by 3-phenylpropionate/trans-cinnamate dioxygenase ferredoxin reductase component: LQG66_05930, LQG66_11915.
- Catechol => 2-Hydroxymuconate semialdehyde. Catechol + Oxygen <=> 2-Hydroxymuconate semialdehyde (R00816, EC 1.13.11.2). Catalysed by catechol 2,3-dioxygenase: LQG66_03450.
- 2-Maleylacetate => 3-Oxoadipate. 3-Oxoadipate + NAD+ <=> 2-Maleylacetate + NADH + H+ (R02988, EC 1.3.1.32). Catalysed by maleylacetate reductase: LQG66_31820.
- 3-Oxoadipyl-CoA => Succinyl-CoA + Acetyl-CoA. Succinyl-CoA + Acetyl-CoA <=> CoA + 3-Oxoadipyl-CoA (R00829, EC 2.3.1.16, 2.3.1.174). Catalysed by acetyl-CoA acyltransferase: LQG66_19880, LQG66_20140; 3-oxoadipyl-CoA thiolase: pcaF (LQG66_24180).
- 2-Maleylacetate => 3-Oxoadipate. 3-Oxoadipate + NADP+ <=> 2-Maleylacetate + NADPH + H+ (R02989, EC 1.3.1.32). Catalysed by maleylacetate reductase: LQG66_31820.
- 3-Carboxy-cis,cis-muconate => 2-Carboxy-2,5-dihydro-5-oxofuran-2-acetate. 2-Carboxy-2,5-dihydro-5-oxofuran-2-acetate <=> 3-Carboxy-cis,cis-muconate (R03307, EC 5.5.1.2). Catalysed by 3-carboxy-cis,cis-muconate cycloisomerase: pcaB (LQG66_01800).
- 2-Carboxy-2,5-dihydro-5-oxofuran-2-acetate <=> 2-Oxo-2,3-dihydrofuran-5-acetate. 2-Carboxy-2,5-dihydro-5-oxofuran-2-acetate <=> 2-Oxo-2,3-dihydrofuran-5-acetate + CO2 (R03470, EC 4.1.1.44). Catalysed by 4-carboxymuconolactone decarboxylase: LQG66_08370, LQG66_36570.
- Parapyruvate => Pyruvate. Parapyruvate <=> 2 Pyruvate (R00008, EC 4.1.3.17). Catalysed by 4-hydroxy-4-methyl-2-oxoglutarate aldolase: ligK (LQG66_12630).
- 4-Hydroxybenzoate <=> 3,4-Dihydroxybenzoate. 4-Hydroxybenzoate + Oxygen + NADPH + H+ <=> 3,4-Dihydroxybenzoate + NADP+ + H2O (R01298, EC 1.14.13.2). Catalysed by p-hydroxybenzoate 3-monooxygenase: pobA (LQG66_12570).
- 4-Hydroxybenzoate => 4-Hydroxybenzoyl-CoA. ATP + 4-Hydroxybenzoate + CoA <=> AMP + Diphosphate + 4-Hydroxybenzoyl-CoA (R01300, EC 6.2.1.27). Catalysed by 4-hydroxybenzoate-CoA ligase: LQG66_27065.
- 4-Hydroxybenzoyl-CoA => 4-Hydroxybenzoate. 4-Hydroxybenzoyl-CoA + H2O <=> 4-Hydroxybenzoate + CoA (R01301, EC 3.1.2.23). Catalysed by 4-hydroxybenzoyl-CoA thioesterase: LQG66_05115.
- Benzoyl-CoA => 2,3-Epoxy-2,3-dihydrobenzoyl-CoA. Benzoyl-CoA + NADPH + H+ + Oxygen <=> 2,3-Epoxy-2,3-dihydrobenzoyl-CoA + NADP+ + H2O (R09555, EC 1.14.13.208). Catalysed by benzoyl-CoA 2,3-epoxidase subunit B: boxB (LQG66_27080).
- 2,3-Epoxy-2,3-dihydrobenzoyl-CoA => 3,4-Didehydroadipyl-CoA semialdehyde. 2,3-Epoxy-2,3-dihydrobenzoyl-CoA + 2 H2O <=> 3,4-Didehydroadipyl-CoA semialdehyde + Formate (R09556, EC 4.1.2.44). Catalysed by benzoyl-CoA-dihydrodiol lyase: boxC (LQG66_27075).
- Pimeloyl-CoA => 6-Carboxyhex-2-enoyl-CoA. Pimeloyl-CoA + NAD+ <=> 6-Carboxyhex-2-enoyl-CoA + NADH + H+ (R05311, EC 1.3.1.62). Catalysed by pimeloyl-CoA dehydrogenase large subunit: pimC (LQG66_19875); pimeloyl-CoA dehydrogenase small subunit: pimD (LQG66_19870).
- 3-Hydroxypimeloyl-CoA => 3-Oxopimeloyl-CoA. 3-Hydroxypimeloyl-CoA + NAD+ <=> 3-Oxopimeloyl-CoA + NADH + H+ (R05305, EC 1.1.1.35). Catalysed by 3-hydroxyacyl-CoA dehydrogenase / enoyl-CoA hydratase / 3-hydroxybutyryl-CoA epimerase: LQG66_27455; 3-hydroxyacyl-CoA dehydrogenase: LQG66_19890.
- 3-Oxopimeloyl-CoA => Glutaryl-CoA. 3-Oxopimeloyl-CoA + CoA <=> Glutaryl-CoA + Acetyl-CoA (R05586, EC 2.3.1.16). Catalysed by acetyl-CoA acyltransferase: LQG66_19880, LQG66_20140.
- Glutaryl-CoA => Crotonoyl-CoA. Glutaryl-CoA + Electron-transferring flavoprotein <=> Crotonoyl-CoA + Reduced electron-transferring flavoprotein + CO2 (R02488, EC 1.3.8.6). Catalysed by glutaryl-CoA dehydrogenase: LQG66_13415.
- Crotonoyl-CoA => (S)-3-Hydroxybutanoyl-CoA. (S)-3-Hydroxybutanoyl-CoA <=> Crotonoyl-CoA + H2O (R03026, EC 4.2.1.17). Catalysed by enoyl-CoA hydratase: LQG66_11060; 3-hydroxyacyl-CoA dehydrogenase / enoyl-CoA hydratase / 3-hydroxybutyryl-CoA epimerase: LQG66_27455.
- (S)-3-Hydroxybutanoyl-CoA => Acetoacetyl-CoA. (S)-3-Hydroxybutanoyl-CoA + NADP+ <=> Acetoacetyl-CoA + NADPH + H+ (R01976, EC 1.1.1.157). Catalysed by 3-hydroxybutyryl-CoA dehydrogenase: LQG66_03410, LQG66_12745, LQG66_28910, LQG66_33715.
- Acetoacetyl-CoA => Acetyl-CoA. 2 Acetyl-CoA <=> CoA + Acetoacetyl-CoA (R00238, EC 2.3.1.16, 2.3.1.9). Catalysed by acetyl-CoA C-acetyltransferase: LQG66_01050, LQG66_01400, LQG66_01495, LQG66_08860, LQG66_11545, LQG66_12380, LQG66_19880, LQG66_20140, LQG66_24300, LQG66_27450.
- Benzoate => Benzoyl-CoA. ATP + Benzoate + CoA <=> AMP + Diphosphate + Benzoyl-CoA (R01422, EC 6.2.1.25). Catalysed by 4-hydroxybenzoate-CoA ligase: LQG66_27065.
- 4-Carboxy-4-hydroxy-2-oxoadipate <=> Oxaloacetate + Pyruvate (R00350, EC 4.1.3.17). Catalysed by 4-hydroxy-4-methyl-2-oxoglutarate aldolase: ligK.
- 3-Sulfocatechol => 2-Hydroxymuconate. 3-Sulfocatechol + Oxygen + H2O <=> 2-Hydroxymuconate + Sulfite (R07795, EC 1.13.11.2). Catalysed by catechol 2,3-dioxygenase: LQG66_03450.
